Dimethylallyl diphosphate biosynthesis in Thioalkalivibrio denitrificans

Class: Isoprenoid biosynthesis. Proteins placed by automatic annotation (unreviewed entries).

Sub-pathway: dimethylallyl diphosphate from (2E)-4-hydroxy-3-methylbutenyl diphosphate
Step 1 of 1: 4-hydroxy-3-methylbut-2-enyl diphosphate reductase (EC 1.17.7.4). Genes: ispH (B1C78_07545, A0A1V3NII5)
  dimethylallyl diphosphate + 2 oxidized [2Fe-2S]-[ferredoxin] + H2O = (2E)-4-hydroxy-3-methylbut-2-enyl diphosphate + 2 reduced [2Fe-2S]-[ferredoxin] + 2 H(+) [RHEA:24825]
  isopentenyl diphosphate + 2 oxidized [2Fe-2S]-[ferredoxin] + H2O = (2E)-4-hydroxy-3-methylbut-2-enyl diphosphate + 2 reduced [2Fe-2S]-[ferredoxin] + 2 H(+) [RHEA:24488]
